AGORA2 Noviherbaspirillum massiliense JC206: Glutamate metabolism
Organism: Noviherbaspirillum massiliense JC206
8 reactions and 10 genes.
Reactions are grouped by the subsystem they have in other AGORA2 strains.

- 1-Pyrroline-5-carboxylate + 2 H2O + NAD+ => L-glutamate + H+ + NADH in the cytoplasm. 1-pyrroline-5-carboxylate dehydrogenase (EC 1.5.1.12), encoded by Noviherbaspirillum_massiliense_JC206.RAST.CDS.538. MetaNetX MNXR69619.
- ATP + L-glutamate + Ammonium => ADP + L-glutamine + H+ + phosphate in the cytoplasm. Glutamine Synthetase (EC 6.3.1.2), encoded by Noviherbaspirillum_massiliense_JC206.RAST.CDS.813 or Noviherbaspirillum_massiliense_JC206.RAST.CDS.2208. Rhea 16172; KEGG R00253; MetaNetX MNXR100024.
- 2 L-glutamate + NADP+ <=> 2-Oxoglutarate + L-glutamine + H+ + NADPH in the cytoplasm. L-Glutamate:NADP+ oxidoreductase (transaminating) (EC 1.4.1.13), encoded by (Noviherbaspirillum_massiliense_JC206.RAST.CDS.217 or Noviherbaspirillum_massiliense_JC206.RAST.CDS.3211) and Noviherbaspirillum_massiliense_JC206.RAST.CDS.216. MetaNetX MNXR31609.
- 2-Oxoglutarate + D-alanine <=> D-Glutamate + Pyruvate in the cytoplasm. D-alanine transaminase (EC 2.6.1.21), encoded by Noviherbaspirillum_massiliense_JC206.RAST.CDS.2839. MetaNetX MNXR629.
- D-Glutamate <=> L-glutamate in the cytoplasm. glutamate racemase (EC 5.1.1.3), encoded by Noviherbaspirillum_massiliense_JC206.RAST.CDS.1059. MetaNetX MNXR31606.
- L-glutamate + H2O + NAD+ => 2-Oxoglutarate + H+ + NADH + Ammonium in the cytoplasm. glutamate dehydrogenase (NAD) (EC 1.4.1.4), encoded by Noviherbaspirillum_massiliense_JC206.RAST.CDS.136. MetaNetX MNXR82979.
- L-glutamate + H2O + NADP+ <=> 2-Oxoglutarate + H+ + NADPH + Ammonium in the cytoplasm. glutamate dehydrogenase (NADP) (EC 1.4.1.4), encoded by Noviherbaspirillum_massiliense_JC206.RAST.CDS.136 or Noviherbaspirillum_massiliense_JC206.RAST.CDS.4077. MetaNetX MNXR82980.
- L-Glutamate 5-semialdehyde + H2O + NAD+ => L-glutamate + 2 H+ + NADH in the cytoplasm. 1-pyrroline-5-carboxylate dehydrogenase (EC 1.5.1.12), encoded by Noviherbaspirillum_massiliense_JC206.RAST.CDS.538. MetaNetX MNXR32297.